MapMan bin: Cell cycle organisation > mitosis and meiosis > meiotic recombination > meiotic double strand break initiation > meiotic topoisomerase-VI complex > accessory component MIDGET
Species: Vanilla planifolia
Database: MapMan bin assignment (PLAZA 5.0)
Identifier: 13.3.5.2.1.3
Parent bin: Cell cycle organisation > mitosis and meiosis > meiotic recombination > meiotic double strand break initiation > meiotic topoisomerase-VI complex

Genes assigned to this bin (2):
- HPP92_017116
- HPP92_017121
